L-homocysteine biosynthesis in Capillibacterium thermochitinicola

Class: Amino-acid biosynthesis. Proteins placed by automatic annotation (unreviewed entries).

Sub-pathway: L-homocysteine from S-adenosyl-L-homocysteine
Step 1 of 1: adenosylhomocysteinase (EC 3.13.2.1). Genes: ahcY (G5B42_06075, A0A8J6I0N7)
  S-adenosyl-L-homocysteine + H2O = L-homocysteine + adenosine [RHEA:21708]
